Entner-Doudoroff pathway in Limimaricola soesokkakensis

Class: Carbohydrate metabolism. Proteins placed by automatic annotation (unreviewed entries).

Member: phosphogluconate dehydratase (EC 4.2.1.12). Genes: edd (CLV79_11193, A0A1X6ZV26)
  6-phospho-D-gluconate = 2-dehydro-3-deoxy-6-phospho-D-gluconate + H2O [RHEA:17277]
